Terpenoid backbone biosynthesis - Mesitornis unicolor (brown roatelo)
KEGG pathway mui00900
Organism: Mesitornis unicolor (brown roatelo) (Eukaryotes > Animals > Birds > other Neoaves)
Genes are placed on KEGG's reference pathway by orthology. The organism may not use every step.
Class: Metabolism > Metabolism of terpenoids and polyketides

Terpenoids, also known as isoprenoids, are a large class of natural products consisting of isoprene (C5) units. There are two biosynthetic pathways, the mevalonate pathway and the non-mevalonate pathway or the MEP/DOXP pathway, for the terpenoid building blocks: isopentenyl diphosphate (IPP) and dimethylallyl diphosphate (DMAPP). The action of prenyltransferases then generates higher-order building blocks: geranyl diphosphate (GPP), farsenyl diphosphate (FPP), and geranylgeranyl diphosphate (GGPP), which are the precursors of monoterpenoids (C10), sesquiterpenoids (C15), and diterpenoids (C20), respectively. Condensation of these building blocks gives rise to the precursors of sterols (C30) and carotenoids (C40). The MEP/DOXP pathway is absent in higher animals and fungi, but in green plants the MEP/DOXP and mevalonate pathways co-exist in separate cellular compartments. The MEP/DOXP pathway, operating in the plastids, is responsible for the formation of essential oil monoterpenes and linalyl acetate, some sesquiterpenes, diterpenes, and carotenoids and phytol. The mevalonate pathway, operating in the cytosol, gives rise to triterpenes, sterols, and most sesquiterpenes.

## C10-C20 isoprenoid biosynthesis, non-plant eukaryotes (module M00367, complete in this genome)
Step 1: Dimethylallyl diphosphate + Isopentenyl diphosphate => Geranyl diphosphate. Dimethylallyl diphosphate + Isopentenyl diphosphate <=> Diphosphate + Geranyl diphosphate (R01658, EC 2.5.1.1). Catalysed by farnesyl diphosphate synthase: FDPS (104539519); geranylgeranyl diphosphate synthase, type III: GGPS1 (104544666).
Step 2: Geranyl diphosphate + Isopentenyl diphosphate => trans,trans-Farnesyl diphosphate. Geranyl diphosphate + Isopentenyl diphosphate <=> Diphosphate + trans,trans-Farnesyl diphosphate (R02003, EC 2.5.1.10). Catalysed by farnesyl diphosphate synthase: FDPS; geranylgeranyl diphosphate synthase, type III: GGPS1.
Step 3: trans,trans-Farnesyl diphosphate + Isopentenyl diphosphate => Geranylgeranyl diphosphate. trans,trans-Farnesyl diphosphate + Isopentenyl diphosphate <=> Diphosphate + Geranylgeranyl diphosphate (R02061, EC 2.5.1.29). Catalysed by geranylgeranyl diphosphate synthase, type III: GGPS1.

## C5 isoprenoid biosynthesis, mevalonate pathway (module M00095, partly present)
Step 1: Acetyl-CoA <=> Acetoacetyl-CoA. 2 Acetyl-CoA <=> CoA + Acetoacetyl-CoA (R00238, EC 2.3.1.9). Catalysed by acetyl-CoA C-acetyltransferase: ACAT2 (104534014), ACAT1 (104534170).
Step 2: Acetoacetyl-CoA + Acetyl-CoA => (S)-3-Hydroxy-3-methylglutaryl-CoA. (S)-3-Hydroxy-3-methylglutaryl-CoA + CoA <=> Acetyl-CoA + H2O + Acetoacetyl-CoA (R01978, EC 2.3.3.10). Catalysed by hydroxymethylglutaryl-CoA synthase: HMGCS2 (104544113), HMGCS1 (104534294).
Step 3: (S)-3-Hydroxy-3-methylglutaryl-CoA => (R)-Mevalonate. (R)-Mevalonate + CoA + 2 NADP+ <=> (S)-3-Hydroxy-3-methylglutaryl-CoA + 2 NADPH + 2 H+ (R02082, EC 1.1.1.34). Catalysed by hydroxymethylglutaryl-CoA reductase (NADPH): HMGCR (104534211).
Step 4: (R)-Mevalonate => (R)-5-Phosphomevalonate. ATP + (R)-Mevalonate <=> ADP + (R)-5-Phosphomevalonate (R02245, EC 2.7.1.36). Catalysed by mevalonate kinase: MVK (104543938).
Step 5: (R)-5-Phosphomevalonate => (R)-5-Diphosphomevalonate. Reaction R03245. No gene is listed for this step.
Step 6: (R)-5-Diphosphomevalonate => Isopentenyl diphosphate. Reaction R01121. No gene is listed for this step.
Step 7: Isopentenyl diphosphate <=> Dimethylallyl diphosphate (R01123, EC 5.3.3.2). Catalysed by isopentenyl-diphosphate Delta-isomerase: 104534384.

## Further reactions
  trans,trans-Farnesyl diphosphate => ditrans,polycis-Polyprenyl diphosphate. trans,trans-Farnesyl diphosphate + n Isopentenyl diphosphate <=> ditrans,polycis-Polyprenyl diphosphate + n Diphosphate (R05556, EC 2.5.1.87). Catalysed by ditrans,polycis-polyprenyl diphosphate synthase: DHDDS (104534471); dehydrodolichyl diphosphate syntase complex subunit NUS1: NUS1 (104534849).
  trans,trans-Farnesyl diphosphate => all-trans-Decaprenyl diphosphate. trans,trans-Farnesyl diphosphate + 7 Isopentenyl diphosphate <=> all-trans-Decaprenyl diphosphate + 7 Diphosphate (R09249, EC 2.5.1.91). Catalysed by decaprenyl-diphosphate synthase subunit 1: 104533693; decaprenyl-diphosphate synthase subunit 2: PDSS2 (104548268).
  trans,trans-Farnesyl diphosphate => S-Farnesyl protein. trans,trans-Farnesyl diphosphate + Protein-cysteine <=> S-Farnesyl protein + Diphosphate (R09844, EC 2.5.1.58). Catalysed by protein farnesyltransferase subunit beta: 104547367; protein farnesyltransferase/geranylgeranyltransferase type-1 subunit alpha: FNTA (104533587).
  S-Farnesyl protein => Protein C-terminal S-farnesyl-L-cysteine. S-Farnesyl protein + H2O <=> Protein C-terminal S-farnesyl-L-cysteine + Peptide (R09845, EC 3.4.24.84). Catalysed by STE24 endopeptidase: ZMPSTE24 (104544670).
  Farnesylcysteine => 2-trans,6-trans-Farnesal. Farnesylcysteine + Oxygen + H2O <=> 2-trans,6-trans-Farnesal + L-Cysteine + Hydrogen peroxide (R09562, EC 1.8.3.5, 1.8.3.6). Catalysed by prenylcysteine oxidase / farnesylcysteine lyase: PCYOX1 (104538495).

## Modules complete in this genome
  C10-C20 isoprenoid biosynthesis, non-plant eukaryotes (M00367)
